EMBL GEMs Mycetocola saprophilus NRRL B 24119: Carbohydrates and related molecules
Organism: Mycetocola saprophilus NRRL B 24119
5 reactions and 4 genes.
The model file names no subsystems; reactions are grouped by the subsystem or pathway that their identifiers have in BiGG, VMH, KEGG or MetaCyc, so a group may be only a fragment of its pathway.

reaction | equation | compartment | EC | gene rule | PMID
ALDD31_1: Aldehyde dehydrogenase  aminoacetaldehyde  NAD | H2O + NAD+ + Aminoacetaldehyde -> Glycine + H+ + NADH | cytosol | - | - | -
ALDD6: Aldehyde dehydrogenase  hexanal  NAD | H2O + NAD+ + Hexanal -> 2 H+ + Hexanoate (n-C6:0) + NADH | cytosol | 1.2.1.3, 1.2.1.36, 1.2.1.48 | - | -
ARABRr: Arabinose reductase | L-Arabinose + H+ + NADPH <-> NADP+ + L Arabinitol | cytosol | 1.1.1.2, 1.1.1.21 | WP_030148323.1 | -
FORAMD | H2O + Formamide -> Formate + Ammonium | cytosol | 3.5.1.49 | WP_030143122.1 | -
S6PG: Salicin 6 phosphate glucohydrolase | H2O + Salicin 6-phosphate -> D-Glucose 6-phosphate + 2 Hydroxymethyl phenol | cytosol | 3.2.1.86 | WP_030143196.1 or WP_030148962.1 | -